MapMan bin: Solute transport > primary active transport > V-type ATPase complex > membrane V0 subcomplex > subunit e
Species: Allium sativum
Database: MapMan bin assignment (PLAZA 5.0)
Identifier: 24.1.1.1.4
Parent bin: Solute transport > primary active transport > V-type ATPase complex > membrane V0 subcomplex

Genes assigned to this bin (1):
- Asa3G05112
